Organism: Arcobacter acticola. Proteins placed by automatic annotation (unreviewed entries).

Other members. Genes: pdxH (AACT_2036, A0A6M8EM68)

Pathway: pyridoxal 5'-phosphate salvage (cofactor metabolism) in Arcobacter acticola.
